Organism: Acetomicrobium mobile DSM 13181. Proteins placed by automatic annotation (unreviewed entries).

Sub-pathway: S-adenosylmethioninamine from S-adenosyl-L-methionine
Step 1 of 1: adenosylmethionine decarboxylase (EC 4.1.1.50). Genes: speH (Anamo_0543, I4BV89), speH (Anamo_0695, I4BVN6)
  S-adenosyl-L-methionine + H(+) = S-adenosyl 3-(methylsulfanyl)propylamine + CO2 [RHEA:15981]

Pathway: S-adenosylmethioninamine biosynthesis (amine and polyamine biosynthesis) in Acetomicrobium mobile DSM 13181.
